Glutathione metabolism in Frateuria aurantia DSM 6220

Class: Sulfur metabolism. Proteins placed by automatic annotation (unreviewed entries).

Member: glutathione gamma-glutamate hydrolase (EC 3.4.19.13); gamma-glutamyltransferase (EC 2.3.2.2). Genes: Fraau_1683 (H8KYA0)
  glutathione + H2O = L-cysteinylglycine + L-glutamate [RHEA:28807]
  an S-substituted glutathione + H2O = an S-substituted L-cysteinylglycine + L-glutamate [RHEA:59468]
  an N-terminal (5-L-glutamyl)-[peptide] + an alpha-amino acid = 5-L-glutamyl amino acid + an N-terminal L-alpha-aminoacyl-[peptide] [RHEA:23904]
